Organism: Pukyongiella litopenaei SH-1, genome GCF_003008555.2 (Alphaproteobacteria); 9 of 11 orthologous groups of one pathway present.

- Gdh, Glucose 1-dehydrogenase (COG1063; EC 1.1.1.47): C6Y53_RS07755 (WP_211299493.1, 347 aa)
  (1) D-glucose + NADP(+) = D-glucono-1,5-lactone + NADPH + H(+). (2) D-glucose + NAD(+) = D-glucono-1,5-lactone + NADH + H(+)
- Gld, Glucose 1-dehydrogenase (COG2303; EC 1.1.5.9): C6Y53_RS01515 (WP_106470826.1, 552 aa), C6Y53_RS02845 (WP_244614927.1, 546 aa), C6Y53_RS05835 (WP_106471586.1, 538 aa), C6Y53_RS07295 (WP_106473997.1, 540 aa), C6Y53_RS10260 (WP_106472347.1, 528 aa)
  a quinone + D-glucose = D-glucono-1,5-lactone + a quinol
- Gnl, Gluconolactonase (COG3386; EC 3.1.1.17): C6Y53_RS11350 (WP_106472536.1, 280 aa), C6Y53_RS15560 (WP_106473275.1, 286 aa)
  D-glucono-1,5-lactone + H2O = D-gluconate + H(+)
- GntF, Gluconate kinase (COG1070; EC 2.7.1.12): C6Y53_RS07300 (WP_106471833.1, 504 aa), C6Y53_RS08075 (WP_106471967.1, 494 aa), C6Y53_RS15580 (WP_106473278.1, 485 aa)
  D-gluconate + ATP = 6-phospho-D-gluconate + ADP + H(+)
- Gad, Gluconate dehydratase (COG4948; EC 4.2.1.39): C6Y53_RS02850 (WP_106471042.1, 375 aa), C6Y53_RS06950 (WP_106473987.1, 321 aa), C6Y53_RS07045 (WP_106471799.1, 392 aa), C6Y53_RS10850 (WP_106472453.1, 408 aa)
  D-gluconate = 2-dehydro-3-deoxy-D-gluconate + H2O
- CutA, Glyceraldehyde dehydrogenase large chain (COG1529; EC 1.2.99.8): C6Y53_RS02415 (WP_106470968.1, 766 aa), C6Y53_RS04620 (WP_106471364.1, 787 aa), C6Y53_RS07480 (WP_106471871.1, 703 aa), C6Y53_RS07690 (WP_106471899.1, 913 aa), C6Y53_RS13955 (WP_106472979.1, 746 aa)
  D-glyceraldehyde + A + H2O = (R)-glycerate + AH2 + H(+)
- CutB, Glyceraldehyde dehydrogenase medium chain (COG1319; EC 1.2.99.8): C6Y53_RS04615 (WP_106471363.1, 261 aa), C6Y53_RS07695 (WP_106471900.1, 285 aa)
  D-glyceraldehyde + A + H2O = (R)-glycerate + AH2 + H(+)
- CutC, Glyceraldehyde dehydrogenase small chain (COG2080; EC 1.2.99.8): C6Y53_RS04625 (WP_106471365.1, 161 aa), C6Y53_RS07485 (WP_106471872.1, 157 aa), C6Y53_RS07690 (WP_106471899.1, 913 aa), C6Y53_RS13960 (WP_106474116.1, 154 aa)
  D-glyceraldehyde + A + H2O = (R)-glycerate + AH2 + H(+)
- GckA, Glycerate 2-kinase (COG2379; EC 2.7.1.165): C6Y53_RS18000 (WP_106473682.1, 368 aa)
  (R)-glycerate + ATP = (2R)-2-phosphoglycerate + ADP + H(+)
Not found in this genome: GntK (COG3265), GarK (COG1929)

Pathway or system: Non-phosphorylated Entner-Doudoroff pathway.
